Pathway: Pentose and glucuronate interconversions - Syngnathus scovelli (Gulf pipefish)
KEGG pathway sscv00040
Organism: Syngnathus scovelli (Gulf pipefish) (Eukaryotes > Animals > Fishes > other Teleostei)
Genes are placed on KEGG's reference pathway by orthology. The organism may not use every step.
Class: Metabolism > Carbohydrate metabolism

Glucuronate pathway (uronate pathway) (module M00014, complete in this genome)
1) UDP-glucose <=> UDP-glucuronate. UDP-glucose + H2O + 2 NAD+ <=> UDP-glucuronate + 2 NADH + 2 H+ (R00286, EC 1.1.1.22). Catalysed by UDPglucose 6-dehydrogenase: ugdh (125968565).
2) UDP-glucuronate <=> beta-D-Glucuronoside. UDP-glucuronate + ROH <=> UDP + beta-D-Glucuronoside (R01383, EC 2.4.1.17). Catalysed by glucuronosyltransferase: 125967405, 125967406, 125967419, 125982328, 125984827, 125970791, ugt5g1 (125979842), 125973676, 125994052, 125994057.
3) beta-D-Glucuronoside => D-Glucuronate. H2O + beta-D-Glucuronoside <=> D-Glucuronate + Alcohol (R01478, EC 3.2.1.31). Catalysed by beta-glucuronidase: gusb (125982309); klotho: kl (125982500).
4) D-Glucuronate <=> L-Gulonate. L-Gulonate + NADP+ <=> D-Glucuronate + NADPH + H+ (R01481, EC 1.1.1.2). Catalysed by alcohol dehydrogenase (NADP+): 125972568, akr1a1a (125993611).
5) L-Gulonate <=> 3-Dehydro-L-gulonate. L-Gulonate + NAD+ <=> 3-Dehydro-L-gulonate + NADH + H+ (R02640, EC 1.1.1.45). Catalysed by L-gulonate 3-dehydrogenase: cryl1 (125974247).
6) 3-Dehydro-L-gulonate <=> L-Xylulose. Reaction R01905. No gene is listed for this step.
7) L-Xylulose <=> Xylitol. Xylitol + NADP+ <=> L-Xylulose + NADPH + H+ (R01904, EC 1.1.1.10). Catalysed by L-xylulose reductase: dcxr (125991052).
8) Xylitol <=> D-Xylulose. Xylitol + NAD+ <=> D-Xylulose + NADH + H+ (R01896, EC 1.1.1.14). Catalysed by L-iditol 2-dehydrogenase: sord (125967156).
9) D-Xylulose <=> D-Xylulose 5-phosphate. ATP + D-Xylulose <=> ADP + D-Xylulose 5-phosphate (R01639, EC 2.7.1.17). Catalysed by xylulokinase: xylb (125986038).

Further reactions
D-Glucose 1-phosphate => UDP-glucose. UTP + D-Glucose 1-phosphate <=> Diphosphate + UDP-glucose (R00289, EC 2.7.7.9). Catalysed by UTP--glucose-1-phosphate uridylyltransferase: 125969369, ugp2b (125978069).
D-Glucuronate <=> D-Glucuronate 1-phosphate. ATP + D-Glucuronate <=> ADP + D-Glucuronate 1-phosphate (R01476, EC 2.7.1.43). Catalysed by glucuronokinase: gkup (125972227).
Xylitol <=> D-Xylose. Xylitol + NADP+ <=> D-Xylose + NADPH + H+ (R01431, EC 1.1.1.21). Catalysed by aldehyde reductase: akr1b1.2 (125992133).
D-Xylose => D-Xylonolactone. D-Xylose + NADP+ <=> D-Xylonolactone + NADPH + H+ (R01430, EC 1.1.1.179). Catalysed by dihydrodiol dehydrogenase / D-xylose 1-dehydrogenase (NADP): 125967411, 125967412, 125967413, 125967414.
D-Xylose <=> D-Xylulose (R01432, EC 5.3.1.5). Catalysed by xylose isomerase: 125975228.
D-Ribulose 5-phosphate <=> D-Xylulose 5-phosphate (R01529, EC 5.1.3.1). Catalysed by ribulose-phosphate 3-epimerase: rpe (125973945).
D-Ribulose <=> D-Ribulose 5-phosphate. ATP + D-Ribulose <=> ADP + D-Ribulose 5-phosphate (R01526, EC 2.7.1.47). Catalysed by D-ribulokinase: fggy (125984595).
L-Arabitol <=> L-Arabinose. L-Arabitol + NAD+ <=> L-Arabinose + NADH + H+ (R01758, EC 1.1.1.21). Catalysed by aldehyde reductase: akr1b1.2.
L-Arabitol <=> L-Arabinose. L-Arabitol + NADP+ <=> L-Arabinose + NADPH + H+ (R01759, EC 1.1.1.21). Catalysed by aldehyde reductase: akr1b1.2.
D-Ribitol 5-phosphate <=> CDP-ribitol. CTP + D-Ribitol 5-phosphate <=> Diphosphate + CDP-ribitol (R02921, EC 2.7.7.40). Catalysed by D-ribitol-5-phosphate cytidylyltransferase: crppa (125974823).

Compounds on the reference map, across all species
Pyruvate; 2-Oxoglutarate; UDP-glucose; D-Glucose 1-phosphate; Glycerone phosphate; Glycerol; UDP-glucuronate; D-Xylose; D-Glucuronate; D-Ribulose 5-phosphate; 2-Dehydro-3-deoxy-D-gluconate; D-Arabinose; D-Xylulose 5-phosphate; L-Arabinose; Glycolaldehyde; D-Ribulose; D-Xylulose; L-Xylulose; D-Galacturonate; Xylitol; 2,5-Dioxopentanoate; Pectate; Ribitol; D-Lyxose; D-Xylonate; L-Ribulose; D-Mannonate; L-Arabitol; D-Tagaturonate; 3-Dehydro-L-gulonate; Pectin; CDP-ribitol; L-Gulonate; D-Altronate; D-Fructuronate; D-Ribitol 5-phosphate; L-Ribulose 5-phosphate; L-Lyxose; D-Arabitol; D-Xylonolactone; Digalacturonate; L-Glyceraldehyde; D-Xylono-1,4-lactone; beta-D-Glucuronoside; L-Xylulose 5-phosphate; 2-Dehydro-3-deoxy-D-xylonate; 5-Dehydro-4-deoxy-D-glucuronate; (4S)-4,6-Dihydroxy-2,5-dioxohexanoate; (4R,5S)-4,5,6-Trihydroxy-2,3-dioxohexanoate; D-Glucuronate 1-phosphate; L-Xylonate; L-Lyxonate; 4-(4-Deoxy-alpha-D-gluc-4-enuronosyl)-D-galacturonate; L-Xylulose 1-phosphate; 3-Dehydro-L-gulonate 6-phosphate; L-Galactonate; 2-Dehydro-3-deoxy-L-galactonate; D-Ribulose 1-phosphate; 4-Deoxy-L-threo-hex-4-enopyranuronate

Modules complete in this genome
Glucuronate pathway (uronate pathway) (M00014)

Related pathways
Glycolysis / Gluconeogenesis; Citrate cycle (TCA cycle); Pentose phosphate pathway; Galactose metabolism; Ascorbate and aldarate metabolism; Starch and sucrose metabolism; Amino sugar and nucleotide sugar metabolism; Glycerolipid metabolism; Inositol phosphate metabolism; Riboflavin metabolism
